Organism: Xanthobacter dioxanivorans YN2, genome GCF_016807805.1 (Alphaproteobacteria); 2 of 5 orthologous groups of one pathway present.

- Apt, Adenine/guanine phosphoribosyltransferases (COG0503; EC 2.4.2.7): EZH22_RS11505 (WP_203195752.1, 178 aa)
  AMP + diphosphate = 5-phospho-alpha-D-ribose 1-diphosphate + adenine
- HptA, Hypoxanthine-guanine phosphoribosyltransferase (COG0634; EC 2.4.2.8): EZH22_RS08340 (WP_203195208.1, 178 aa)
  IMP + diphosphate = hypoxanthine + 5-phospho-alpha-D-ribose 1-diphosphate
Not found in this genome: DeoD (COG0813), XapA (COG0005), Hpt1 (COG2236)

Pathway or system: Purine salvage.
